Organism: Dichomitus squalens. Proteins placed by automatic annotation (unreviewed entries).

Other members. Genes: BD310DRAFT_960772 (A0A4Q9PN31)

Pathway: L-phenylalanine degradation (amino-acid degradation) in Dichomitus squalens.
